One subsystem of AGORA2 Blautia wexlerae ERR1204036, a genome-scale metabolic model of Blautia wexlerae ERR1204036, version 2.01: 3 reactions and 4 genes.

reaction | equation | compartment | EC | gene rule | PMID
prephenate dehydrogenase | NAD+ + Prephenate -> 3-(4-hydroxyphenyl)pyruvate + CO2 + NADH | cytosol | 1.3.1.12 | ERR1204036.contigs.RAST.CDS.3568 | -
Tyrosine Transaminase | 2-Oxoglutarate + L-tyrosine <-> 3-(4-hydroxyphenyl)pyruvate + L-glutamate | cytosol | 2.6.1.1, 2.6.1.5, 2.6.1.57, 2.6.1.9 | (ERR1204036.contigs.RAST.CDS.2791 or ERR1204036.contigs.RAST.CDS.3337) or ERR1204036.contigs.RAST.CDS.3337 or (ERR1204036.contigs.RAST.CDS.2449 and unknown gene) | -
PrephenateNADP+ oxidoreductase(decarboxylating) | NADP+ + Prephenate -> 3-(4-hydroxyphenyl)pyruvate + CO2 + NADPH | cytosol | 1.3.1.13 | ERR1204036.contigs.RAST.CDS.3568 | -

Subsystem: Tyrosine metabolism